Organism: Maribacter hydrothermalis. Proteins placed by automatic annotation (unreviewed entries).

Sub-pathway: 2-amino-4-hydroxy-6-hydroxymethyl-7,8-dihydropteridine diphosphate from 7,8-dihydroneopterin triphosphate
Step 3 of 4: dihydroneopterin aldolase (EC 4.1.2.25). Genes: A9200_00015 (A0A1B7ZE44)
  7,8-dihydroneopterin = 6-hydroxymethyl-7,8-dihydropterin + glycolaldehyde [RHEA:10540]

Sub-pathway: 7,8-dihydrofolate from 2-amino-4-hydroxy-6-hydroxymethyl-7,8-dihydropteridine diphosphate and 4-aminobenzoate
Step 1 of 2: dihydropteroate synthase (EC 2.5.1.15). Genes: A9200_08580 (A0A1B7Z1Z2)
  (7,8-dihydropterin-6-yl)methyl diphosphate + 4-aminobenzoate = 7,8-dihydropteroate + diphosphate [RHEA:19949]

Sub-pathway: 5,6,7,8-tetrahydrofolate from 7,8-dihydrofolate
Step 1 of 1: dihydrofolate reductase (EC 1.5.1.3). Genes: A9200_12450 (A0A1B7ZDL8)
  (6S)-5,6,7,8-tetrahydrofolate + NADP(+) = 7,8-dihydrofolate + NADPH + H(+) [RHEA:15009]

Not placed at a step:
Other members. Genes: A9200_02925 (A0A1B7ZFM1)

Pathway: tetrahydrofolate biosynthesis (cofactor biosynthesis) in Maribacter hydrothermalis.
